KDO(2)-lipid A biosynthesis in Thiorhodococcus mannitoliphagus

Class: Glycolipid biosynthesis. Proteins placed by automatic annotation (unreviewed entries).

Other members. Genes: acpP (G3480_12550, A0A6P1DYA9)
